UMP biosynthesis via salvage pathway in Rhodocyclus tenuis

Class: Pyrimidine metabolism. Proteins placed by automatic annotation (unreviewed entries).

Sub-pathway: UMP from uracil
Step 1 of 1: uracil phosphoribosyltransferase (EC 2.4.2.9). Genes: upp (GGD90_001865, A0A840G7W3)
  UMP + diphosphate = 5-phospho-alpha-D-ribose 1-diphosphate + uracil [RHEA:13017]
